A KEGG organism pathway
Organism: Nocardia sputorum (Prokaryotes > Bacteria > Actinomycetota > Nocardia)
Genes are placed on KEGG's reference pathway by orthology. The organism may not use every step.

## Reaction sequence 1
(1) D-Glucose 1-phosphate => dTDP-glucose. dTTP + D-Glucose 1-phosphate <=> Diphosphate + dTDP-glucose (R02328, EC 2.7.7.24). Catalysed by glucose-1-phosphate thymidylyltransferase: IFM12276_65980.
(2) dTDP-glucose => dTDP-4-oxo-6-deoxy-D-glucose. dTDP-glucose <=> dTDP-4-oxo-6-deoxy-D-glucose + H2O (R06513, EC 4.2.1.46). Catalysed by dTDP-glucose 4,6-dehydratase: rfbB (IFM12276_25590), IFM12276_66010.
(3) dTDP-4-oxo-6-deoxy-D-glucose <=> dTDP-4-dehydro-beta-L-rhamnose (R06514, EC 5.1.3.13). Catalysed by dTDP-4-dehydrorhamnose 3,5-epimerase: rfbC (IFM12276_65100), IFM12276_65970.
(4) dTDP-4-dehydro-beta-L-rhamnose => dTDP-L-rhamnose. dTDP-L-rhamnose + NADP+ <=> dTDP-4-dehydro-beta-L-rhamnose + NADPH + H+ (R02777, EC 1.1.1.133). Catalysed by dTDP-4-dehydrorhamnose reductase: rmlD (IFM12276_09190).

## Further reactions
- D-Glucose 1-phosphate <=> D-Glucose 6-phosphate (R08639, EC 5.4.2.2). Catalysed by phosphoglucomutase: pgm (IFM12276_11980).
- D-Glucose 6-phosphate <=> 1D-myo-Inositol 3-phosphate (R07324, EC 5.5.1.4). Catalysed by myo-inositol-1-phosphate synthase: IFM12276_62280.
- 1D-myo-Inositol 3-phosphate => myo-Inositol. 1D-myo-Inositol 3-phosphate + H2O <=> myo-Inositol + Orthophosphate (R01187, EC 3.1.3.25). Catalysed by myo-inositol-1(or 4)-monophosphatase: suhB (IFM12276_18080), impA (IFM12276_43520).
- myo-Inositol => 2,4,6/3,5-Pentahydroxycyclohexanone. myo-Inositol + NAD+ <=> 2,4,6/3,5-Pentahydroxycyclohexanone + NADH + H+ (R01183, EC 1.1.1.18). Catalysed by myo-inositol 2-dehydrogenase / D-chiro-inositol 1-dehydrogenase: iolG (IFM12276_14100).
- D-Glucose => D-Glucose 6-phosphate. ATP + D-Glucose <=> ADP + D-Glucose 6-phosphate (R00299, EC 2.7.1.2). Catalysed by glucokinase: glk_1 (IFM12276_44980), IFM12276_49460, IFM12276_57690, glk_2 (IFM12276_58480).

Name of this pathway: Streptomycin biosynthesis - Nocardia sputorum
KEGG pathway nspu00521
Class: Metabolism > Biosynthesis of other secondary metabolites

Streptomycin is an aminocyclitol-aminoglycoside antibiotic produced by Streptomyces griseus. Streptomycin consists of aminocyclitol (streptidine), 6-deoxyhexose (streptose), and N-methyl-L-glucosamine moieties, which are formed by independent biosynthetic pathways. All of the moieties are derived from D-glucose. The streptidine moiety is synthesized via myo-inositol, which is then oxidized at C-1 and transaminated to give scyllo-inosamine. After phosphorylation, the compound is transamidinated by arginine. The same procedure is repeated at the C-3 position. The streptose moiety is made from D-glucose via a dTDP-glucose pathway. The exact biosynthetic route for the N-methyl-L-glucosamine moiety is unknown, though the biosynthetic gene cluster have been proposed.

## Modules complete in this genome
- dTDP-L-Rha biosynthesis, Glc-1P => dTDP-L-Rha (M00793)
